Glycolysis in Onchocerca volvulus

Class: Carbohydrate degradation. Proteins placed by automatic annotation (unreviewed entries).

Sub-pathway: D-glyceraldehyde 3-phosphate and glycerone phosphate from D-glucose
Step 1 of 4: hexokinase (EC 2.7.1.1); glucokinase (EC 2.7.1.2); mannokinase (EC 2.7.1.7). Genes: WBGene00237115 (A0A2K6VW52)
  D-glucose + ATP = D-glucose 6-phosphate + ADP + H(+) [RHEA:17825]
  a D-hexose + ATP = a D-hexose 6-phosphate + ADP + H(+) [RHEA:22740]
  D-fructose + ATP = D-fructose 6-phosphate + ADP + H(+) [RHEA:16125]
  D-mannose + ATP = D-mannose 6-phosphate + ADP + H(+) [RHEA:11028]
Step 4 of 4: fructose-bisphosphate aldolase (EC 4.1.2.13). Genes: O01657, Fba (Q9U9R9)
  beta-D-fructose 1,6-bisphosphate = D-glyceraldehyde 3-phosphate + dihydroxyacetone phosphate [RHEA:14729]

Sub-pathway: pyruvate from D-glyceraldehyde 3-phosphate
Step 1 of 5: glyceraldehyde-3-phosphate dehydrogenase (phosphorylating) (EC 1.2.1.12); glyceraldehyde-3-phosphate dehydrogenase (NAD(P)(+)) (phosphorylating) (EC 1.2.1.59). Genes: WBGene00248298 (A0A158N7S3)
  D-glyceraldehyde 3-phosphate + phosphate + NAD(+) = (2R)-3-phospho-glyceroyl phosphate + NADH + H(+) [RHEA:10300]

Not placed at a step:
Other members. Genes: Q7YZX3, WBGene00244595 (A0A8R1TYQ1)
